A KEGG organism pathway
Organism: Enterobacter bugandensis (Prokaryotes > Bacteria > Enterobacteria > Enterobacter)
The steps and any description are KEGG's general ones. This genome's genes are matched to them by orthology.

Genes
- FAI37_15135: flagellin FliC [K02406]
- FAI37_02655: type 1 fimbrial protein [K07345]
- FAI37_02670: type 1 fimbrial protein [K07345]
- FAI37_19980: fimbrial protein [K07345]
- FAI37_22700: type 1 fimbrial protein [K07345]

Name of this pathway: Shigellosis - Enterobacter bugandensis
KEGG pathway ebg05131
Class: Human Diseases > Infectious disease: bacterial

Shigellosis, or bacillary dysentery, is an intestinal infection caused by Shigella, a genus of enterobacteria. Shigella are potential food-borne pathogens that are capable of colonizing the intestinal epithelium by exploiting epithelial-cell functions and circumventing the host innate immune response. During basolateral entry into the host-cell cytoplasm, Shigella deliver a subset of effectors into the host cells through the type III secretion system. The effectors induce membrane ruffling through the stimulation of the Rac1-WAVE-Arp2/3 pathway, enabling bacterial entry into the epithelial cells. During multiplication within the cells, Shigella secrete another subset of effectors. VirG induces actin polymerization at one pole of the bacteria, allowing the bacteria to spread intracellularly and to infect adjacent cells. OspF, OspG and IpaH(9.8) downregulate the production of proinflammatory cytokines such as IL-8, helping bacteria circumvent the innate immune response.
